L-tyrosine biosynthesis in Raineyella fluvialis

Class: Amino-acid biosynthesis. Proteins placed by automatic annotation (unreviewed entries).

Sub-pathway: (4-hydroxyphenyl)pyruvate from prephenate (NAD(+) route)
Step 1 of 1: prephenate dehydrogenase (EC 1.3.1.12). Genes: Rai3103_13830 (A0A5Q2FJP4)
  prephenate + NAD(+) = 3-(4-hydroxyphenyl)pyruvate + CO2 + NADH [RHEA:13869]
